Lipid metabolism > fatty acid biosynthesis > plastidial fatty acid synthase (ptFAS) system > ketoacyl-ACP synthase (ptKAS) activities > ketoacyl-ACP synthase III
Hordeum vulgare, MapMan bin assignment (PLAZA 5.0)

Identifier: 5.1.4.2.3
Parent bin: Lipid metabolism > fatty acid biosynthesis > plastidial fatty acid synthase (ptFAS) system > ketoacyl-ACP synthase (ptKAS) activities

Genes assigned to this bin (1):
- Horvu_MOREX_2H01G715200
